Proline degradation in Actibacterium EMB200-NS6

Genome GCF_001305615.1 (Alphaproteobacteria); 1 of 2 orthologous groups present.

- AdhE, Succinate-semialdehyde dehydrogenase (COG1012; EC 1.2.1.16): TQ29_RS03535 (WP_054538041.1, 485 aa), TQ29_RS05635 (WP_207642698.1, 495 aa), TQ29_RS05670 (WP_054538367.1, 498 aa), TQ29_RS09585 (WP_054538969.1, 479 aa), TQ29_RS10795 (WP_037208467.1, 499 aa), TQ29_RS11675 (WP_054539300.1, 475 aa), TQ29_RS11930 (WP_054539343.1, 476 aa), TQ29_RS14535 (WP_054539744.1, 786 aa), TQ29_RS14590 (WP_054539751.1, 490 aa), TQ29_RS16440 (WP_054540060.1, 499 aa), TQ29_RS16825 (WP_054540112.1, 479 aa), TQ29_RS18775 (WP_054540647.1, 476 aa), TQ29_RS18880 (WP_054540667.1, 480 aa), TQ29_RS19165 (WP_054540707.1, 483 aa)
  (1) succinate semialdehyde + NADP(+) + H2O = succinate + NADPH + 2 H(+). (2) succinate semialdehyde + NAD(+) + H2O = succinate + NADH + 2 H(+)
Not found in this genome: PutA (COG0506)
